Wybutosine-tRNA(Phe) biosynthesis in Columba livia

Class: tRNA modification. Proteins placed by automatic annotation (unreviewed entries).

Member: tRNA 4-demethylwyosine synthase (AdoMet-dependent) (EC 4.1.3.44). Genes: A306_00008593 (A0A2I0M1P6)
  N(1)-methylguanosine(37) in tRNA(Phe) + pyruvate + S-adenosyl-L-methionine = 4-demethylwyosine(37) in tRNA(Phe) + 5'-deoxyadenosine + L-methionine + CO2 + H2O [RHEA:36347]
Member: tRNA(Phe) 7-[(3-amino-3-carboxypropyl)-4-demethylwyosine(37)-N(4)]-methyltransferase (EC 2.1.1.282). Genes: A306_00004185 (A0A2I0MCH1)
  4-demethyl-7-[(3S)-3-amino-3-carboxypropyl]wyosine(37) in tRNA(Phe) + S-adenosyl-L-methionine = 7-[(3S)-3-amino-3-carboxypropyl]wyosine(37) in tRNA(Phe) + S-adenosyl-L-homocysteine + H(+) [RHEA:36635]
